L-tryptophan biosynthesis in Enterococcus rotai

Class: Amino-acid biosynthesis. Proteins placed by automatic annotation (unreviewed entries).

Sub-pathway: L-tryptophan from chorismate
Step 1 of 5: anthranilate synthase (EC 4.1.3.27). Genes: trpE (ATZ35_04080, A0A0U2ITZ0)
  chorismate + L-glutamine = anthranilate + pyruvate + L-glutamate + H(+) [RHEA:21732]
Step 2 of 5: anthranilate phosphoribosyltransferase (EC 2.4.2.18). Genes: trpD (ATZ35_04070, A0A0U2VFB8)
  N-(5-phospho-beta-D-ribosyl)anthranilate + diphosphate = 5-phospho-alpha-D-ribose 1-diphosphate + anthranilate [RHEA:11768]
Step 3 of 5: phosphoribosylanthranilate isomerase (EC 5.3.1.24). Genes: trpF (ATZ35_04060, A0A0U2WWF1)
  N-(5-phospho-beta-D-ribosyl)anthranilate = 1-(2-carboxyphenylamino)-1-deoxy-D-ribulose 5-phosphate [RHEA:21540]
Step 4 of 5: indole-3-glycerol-phosphate synthase (EC 4.1.1.48). Genes: ATZ35_04065 (A0A0U2VFS0)
  1-(2-carboxyphenylamino)-1-deoxy-D-ribulose 5-phosphate + H(+) = (1S,2R)-1-C-(indol-3-yl)glycerol 3-phosphate + CO2 + H2O [RHEA:23476]
Step 5 of 5: tryptophan synthase (EC 4.2.1.20). Genes: trpB (ATZ35_04055, A0A0U2WS14), trpA (ATZ35_04050, A0A0U2X8B6)
  (1S,2R)-1-C-(indol-3-yl)glycerol 3-phosphate + L-serine = D-glyceraldehyde 3-phosphate + L-tryptophan + H2O [RHEA:10532]
